1,6-anhydro-N-acetylmuramate degradation in Micromonospora inaquosa

Class: Amino-sugar metabolism. Proteins placed by automatic annotation (unreviewed entries).

Member: anhydro-N-acetylmuramic acid kinase (EC 2.7.1.170). Genes: anmK (DLJ59_23905, A0A3N9WFS1)
  1,6-anhydro-N-acetyl-beta-muramate + ATP + H2O = N-acetyl-D-muramate 6-phosphate + ADP + H(+) [RHEA:24952]
